Clusters of the STRING functional association network
Organism: Neobacillus drentensis
Each line gives the genes, then the name.

GCA_001636415_00591, GCA_001636415_01158, GCA_001636415_01703, GCA_001636415_01793, GCA_001636415_01794, GCA_001636415_05010 -> Mixed, incl. STAS domain, and Bacterial Ig-like domain 2
GCA_001636415_00886, GCA_001636415_00887, GCA_001636415_02413, GCA_001636415_02422, GCA_001636415_02446, GCA_001636415_02447, GCA_001636415_02519, GCA_001636415_03893, GCA_001636415_03894, GCA_001636415_03895, GCA_001636415_03896, GCA_001636415_03897, GCA_001636415_03898, GCA_001636415_03899, GCA_001636415_03900, GCA_001636415_03901, GCA_001636415_03902, GCA_001636415_03903, GCA_001636415_03904, GCA_001636415_03908, GCA_001636415_03909, GCA_001636415_03910, GCA_001636415_03911, GCA_001636415_03914, GCA_001636415_05009 -> Mixed, incl. TerD domain, and Integral membrane protein TerC family
GCA_001636415_00886, GCA_001636415_00887, GCA_001636415_02413, GCA_001636415_02422, GCA_001636415_02519, GCA_001636415_03893, GCA_001636415_03894, GCA_001636415_03895, GCA_001636415_03896, GCA_001636415_03897, GCA_001636415_03898, GCA_001636415_03899, GCA_001636415_03900, GCA_001636415_03901, GCA_001636415_03902, GCA_001636415_03903, GCA_001636415_03904 -> Mixed, incl. TerD domain, and Toxic anion resistance protein (TelA)
GCA_001636415_02422, GCA_001636415_02519, GCA_001636415_03894, GCA_001636415_03895, GCA_001636415_03896, GCA_001636415_03897, GCA_001636415_03899, GCA_001636415_03900, GCA_001636415_03901, GCA_001636415_03902, GCA_001636415_03904 -> Mixed, incl. TerD domain, and Toxic anion resistance protein (TelA)
GCA_001636415_03899, GCA_001636415_03900, GCA_001636415_03901, GCA_001636415_03902, GCA_001636415_03904 -> Mixed, incl. TerD domain, and Nucleoside salvage
GCA_001636415_03908, GCA_001636415_03909, GCA_001636415_03910, GCA_001636415_03911, GCA_001636415_03914 -> Mixed, incl. ABC transporter C-terminal domain, and mRNA catabolic process
GCA_001636415_00052, GCA_001636415_00249, GCA_001636415_00317, GCA_001636415_00318, GCA_001636415_00321, GCA_001636415_00322, GCA_001636415_00607, GCA_001636415_00729, GCA_001636415_00762, GCA_001636415_00763, GCA_001636415_01130, GCA_001636415_01131, GCA_001636415_01413, GCA_001636415_01425, GCA_001636415_01426, GCA_001636415_01545, GCA_001636415_01546, GCA_001636415_01575, GCA_001636415_01609, GCA_001636415_01610, GCA_001636415_01611, GCA_001636415_01619, GCA_001636415_01674, GCA_001636415_01675, GCA_001636415_01676, GCA_001636415_01677, GCA_001636415_01679, GCA_001636415_01680, GCA_001636415_01681, GCA_001636415_01906, GCA_001636415_02291, GCA_001636415_02292, GCA_001636415_02293, GCA_001636415_02294, GCA_001636415_02295, GCA_001636415_02380, GCA_001636415_02414, GCA_001636415_02415, GCA_001636415_02507, GCA_001636415_02508, GCA_001636415_03227, GCA_001636415_04427, GCA_001636415_04856, GCA_001636415_04965, GCA_001636415_05159 -> Mostly uncharacterized, incl. Sodium ion transport, and MMPL family
GCA_001636415_00052, GCA_001636415_00249, GCA_001636415_00317, GCA_001636415_00318, GCA_001636415_00321, GCA_001636415_00322, GCA_001636415_00607, GCA_001636415_00729, GCA_001636415_01413, GCA_001636415_01575, GCA_001636415_01609, GCA_001636415_01610, GCA_001636415_01611, GCA_001636415_01619, GCA_001636415_01674, GCA_001636415_01675, GCA_001636415_01676, GCA_001636415_01677, GCA_001636415_01679, GCA_001636415_01680, GCA_001636415_01681, GCA_001636415_01906, GCA_001636415_02380, GCA_001636415_02414, GCA_001636415_02415, GCA_001636415_02507, GCA_001636415_02508, GCA_001636415_03227, GCA_001636415_04427, GCA_001636415_04856, GCA_001636415_04965, GCA_001636415_05159 -> Mixed, incl. MMPL family, and Bacterial regulatory proteins, tetR family
GCA_001636415_00052, GCA_001636415_00607, GCA_001636415_01413, GCA_001636415_01575, GCA_001636415_01609, GCA_001636415_01610, GCA_001636415_01611, GCA_001636415_01674, GCA_001636415_01675, GCA_001636415_01676, GCA_001636415_01677, GCA_001636415_01679, GCA_001636415_01680, GCA_001636415_01681, GCA_001636415_02380, GCA_001636415_02414, GCA_001636415_02415 -> Mixed, incl. MMPL family, and Bacterial regulatory proteins, tetR family
GCA_001636415_00607, GCA_001636415_01413, GCA_001636415_01575, GCA_001636415_01609, GCA_001636415_01610, GCA_001636415_01611, GCA_001636415_01675, GCA_001636415_02380, GCA_001636415_02414, GCA_001636415_02415 -> MMPL family, and Bacterial regulatory proteins, tetR family
GCA_001636415_00607, GCA_001636415_01413, GCA_001636415_01575, GCA_001636415_01675, GCA_001636415_02380 -> Bacterial regulatory proteins, tetR family, and MMPL family
GCA_001636415_01674, GCA_001636415_01676, GCA_001636415_01677, GCA_001636415_01679, GCA_001636415_01680 -> Mixed, incl. AzlC protein, and Biotin/lipoate A/B protein ligase family
GCA_001636415_00249, GCA_001636415_00729, GCA_001636415_01619, GCA_001636415_01906, GCA_001636415_02507, GCA_001636415_02508, GCA_001636415_03227, GCA_001636415_04427, GCA_001636415_04856, GCA_001636415_04965, GCA_001636415_05159 -> Mixed, incl. Peptidase_C39 like family, and PrsW family intramembrane metalloprotease
GCA_001636415_00249, GCA_001636415_01619, GCA_001636415_02507, GCA_001636415_02508, GCA_001636415_04427, GCA_001636415_04856 -> Mixed, incl. Octanoyltransferase activity, and Type I phosphodiesterase / nucleotide pyrophosphatase
GCA_001636415_00729, GCA_001636415_01906, GCA_001636415_03227, GCA_001636415_04965, GCA_001636415_05159 -> Peptidase_C39 like family, and PrsW family intramembrane metalloprotease
GCA_001636415_00762, GCA_001636415_00763, GCA_001636415_01130, GCA_001636415_01131, GCA_001636415_01425, GCA_001636415_01426, GCA_001636415_01545, GCA_001636415_01546, GCA_001636415_02291, GCA_001636415_02292, GCA_001636415_02293, GCA_001636415_02294, GCA_001636415_02295 -> Mixed, incl. Sodium ion transport, and Bacterial fructose-1,6-bisphosphatase, glpX-encoded
GCA_001636415_00762, GCA_001636415_00763, GCA_001636415_01425, GCA_001636415_01426, GCA_001636415_01545, GCA_001636415_01546 -> Sodium ion transport, and Helix_turn_helix, arabinose operon control protein
GCA_001636415_02291, GCA_001636415_02292, GCA_001636415_02293, GCA_001636415_02294, GCA_001636415_02295 -> Mixed, incl. Bacterial fructose-1,6-bisphosphatase, glpX-encoded, and Antibiotic biosynthesis monooxygenase
GCA_001636415_00060, GCA_001636415_00061, GCA_001636415_00332, GCA_001636415_00413, GCA_001636415_00414, GCA_001636415_00415, GCA_001636415_01064, GCA_001636415_01065, GCA_001636415_01860, GCA_001636415_01861, GCA_001636415_01862, GCA_001636415_01863, GCA_001636415_01864, GCA_001636415_01865, GCA_001636415_01891, GCA_001636415_01896, GCA_001636415_01897, GCA_001636415_01899, GCA_001636415_01900, GCA_001636415_01901, GCA_001636415_02351, GCA_001636415_02352, GCA_001636415_02353, GCA_001636415_02356, GCA_001636415_03346, GCA_001636415_03347, GCA_001636415_03436, GCA_001636415_03438, GCA_001636415_03611 -> Mixed, incl. NAD-binding of NADP-dependent 3-hydroxyisobutyrate dehydrogenase, and Glycolate oxidase complex
GCA_001636415_00060, GCA_001636415_00061, GCA_001636415_00332, GCA_001636415_00413, GCA_001636415_00414, GCA_001636415_00415, GCA_001636415_01064, GCA_001636415_01065, GCA_001636415_01891, GCA_001636415_01896, GCA_001636415_01897, GCA_001636415_01899, GCA_001636415_01900, GCA_001636415_01901, GCA_001636415_03346, GCA_001636415_03347, GCA_001636415_03611 -> Mixed, incl. NAD-binding of NADP-dependent 3-hydroxyisobutyrate dehydrogenase, and GntP family permease
GCA_001636415_00060, GCA_001636415_00061, GCA_001636415_00332, GCA_001636415_00413, GCA_001636415_00414, GCA_001636415_00415, GCA_001636415_01064, GCA_001636415_01065, GCA_001636415_03346, GCA_001636415_03347, GCA_001636415_03611 -> Mixed, incl. NAD-binding of NADP-dependent 3-hydroxyisobutyrate dehydrogenase, and GntP family permease
GCA_001636415_00060, GCA_001636415_00061, GCA_001636415_01064, GCA_001636415_01065, GCA_001636415_03611 -> NAD-binding of NADP-dependent 3-hydroxyisobutyrate dehydrogenase, and GntP family permease
GCA_001636415_01896, GCA_001636415_01897, GCA_001636415_01899, GCA_001636415_01900, GCA_001636415_01901 -> Mixed, incl. Oxidoreductase activity, acting on NAD(P)H, NAD(P) as acceptor, and NAD-binding of NADP-dependent 3-hydroxyisobutyrate dehydrogenase
GCA_001636415_01860, GCA_001636415_01861, GCA_001636415_01862, GCA_001636415_01863, GCA_001636415_01864, GCA_001636415_01865, GCA_001636415_02351, GCA_001636415_02352, GCA_001636415_02353, GCA_001636415_02356, GCA_001636415_03436, GCA_001636415_03438 -> Mixed, incl. Glycolate oxidase complex, and DnaJ molecular chaperone homology domain
GCA_001636415_02351, GCA_001636415_02352, GCA_001636415_02353, GCA_001636415_02356, GCA_001636415_03436, GCA_001636415_03438 -> Mixed, incl. DnaJ molecular chaperone homology domain, and Glycolate oxidase complex
GCA_001636415_01860, GCA_001636415_01861, GCA_001636415_01862, GCA_001636415_01863, GCA_001636415_01864, GCA_001636415_01865 -> Mixed, incl. 4Fe-4S dicluster domain, and Glycolate oxidase complex
GCA_001636415_01091, GCA_001636415_01841, GCA_001636415_01842, GCA_001636415_01843, GCA_001636415_01845, GCA_001636415_01846, GCA_001636415_03197, GCA_001636415_03297, GCA_001636415_03298, GCA_001636415_04553, GCA_001636415_04554, GCA_001636415_04643, GCA_001636415_04729, GCA_001636415_04730, GCA_001636415_04731, GCA_001636415_05128 -> Mixed, incl. Amino acid permease, and Spore coat protein Z
GCA_001636415_03197, GCA_001636415_03297, GCA_001636415_03298, GCA_001636415_04553, GCA_001636415_04554, GCA_001636415_05128 -> Amino acid permease, and Saccharopine dehydrogenase C-terminal domain
GCA_001636415_01841, GCA_001636415_01842, GCA_001636415_01843, GCA_001636415_01845, GCA_001636415_01846, GCA_001636415_04643 -> Mixed, incl. Spore coat protein Z, and Bacitracin resistance protein BacA
GCA_001636415_03668, GCA_001636415_03669, GCA_001636415_03670, GCA_001636415_03673, GCA_001636415_03674 -> Mixed, incl. Phosphotransferase enzyme family, and Queuosine metabolic process
GCA_001636415_00086, GCA_001636415_00087, GCA_001636415_00145, GCA_001636415_00353, GCA_001636415_00962, GCA_001636415_00963, GCA_001636415_00966, GCA_001636415_01061, GCA_001636415_01126, GCA_001636415_01127, GCA_001636415_01128, GCA_001636415_01129, GCA_001636415_01225, GCA_001636415_01352, GCA_001636415_01583, GCA_001636415_01584, GCA_001636415_01825, GCA_001636415_01826, GCA_001636415_01827, GCA_001636415_02173, GCA_001636415_02432, GCA_001636415_02433, GCA_001636415_02434, GCA_001636415_02435, GCA_001636415_02436, GCA_001636415_02437, GCA_001636415_02505, GCA_001636415_02506, GCA_001636415_02689, GCA_001636415_02818, GCA_001636415_02819, GCA_001636415_02857, GCA_001636415_03007, GCA_001636415_03008, GCA_001636415_03138, GCA_001636415_03295, GCA_001636415_03296, GCA_001636415_03818, GCA_001636415_03819, GCA_001636415_03820, GCA_001636415_03822, GCA_001636415_03888, GCA_001636415_03889, GCA_001636415_04897, GCA_001636415_04898, GCA_001636415_04899, GCA_001636415_04900 -> Mixed, incl. Transition metal ion transport, and TAT protein transport complex
GCA_001636415_00145, GCA_001636415_00353, GCA_001636415_00966, GCA_001636415_01061, GCA_001636415_01225, GCA_001636415_01583, GCA_001636415_01584, GCA_001636415_01825, GCA_001636415_01826, GCA_001636415_01827, GCA_001636415_02173, GCA_001636415_02432, GCA_001636415_02433, GCA_001636415_02434, GCA_001636415_02435, GCA_001636415_02436, GCA_001636415_02437, GCA_001636415_02689, GCA_001636415_02857, GCA_001636415_03138, GCA_001636415_03295, GCA_001636415_03296, GCA_001636415_03888, GCA_001636415_03889 -> Mixed, incl. TAT protein transport complex, and Copper ion binding
GCA_001636415_00145, GCA_001636415_00353, GCA_001636415_01061, GCA_001636415_01225, GCA_001636415_02173, GCA_001636415_02432, GCA_001636415_02433, GCA_001636415_02434, GCA_001636415_02435, GCA_001636415_02436, GCA_001636415_02437, GCA_001636415_02689, GCA_001636415_02857, GCA_001636415_03295, GCA_001636415_03296, GCA_001636415_03888, GCA_001636415_03889 -> Mixed, incl. TAT protein transport complex, and Copper ion binding
GCA_001636415_00145, GCA_001636415_00353, GCA_001636415_01061, GCA_001636415_01225, GCA_001636415_02173, GCA_001636415_02857, GCA_001636415_03888, GCA_001636415_03889 -> TAT protein transport complex, and Multicopper oxidase
GCA_001636415_02432, GCA_001636415_02433, GCA_001636415_02434, GCA_001636415_02436, GCA_001636415_02437 -> Mixed, incl. Cobalt ion transport, and TAT protein transport complex
GCA_001636415_00966, GCA_001636415_01583, GCA_001636415_01584, GCA_001636415_01825, GCA_001636415_01826, GCA_001636415_01827, GCA_001636415_03138 -> Mixed, incl. Phosphate transporter family, and Domain of unkown function (DUF1775)
GCA_001636415_00086, GCA_001636415_00087, GCA_001636415_00962, GCA_001636415_00963, GCA_001636415_01126, GCA_001636415_01127, GCA_001636415_01128, GCA_001636415_01129, GCA_001636415_01352, GCA_001636415_02505, GCA_001636415_02506, GCA_001636415_02818, GCA_001636415_02819, GCA_001636415_03007, GCA_001636415_03008, GCA_001636415_03818, GCA_001636415_03819, GCA_001636415_03820, GCA_001636415_03822, GCA_001636415_04897, GCA_001636415_04898, GCA_001636415_04899, GCA_001636415_04900 -> Mixed, incl. ATPase-coupled cation transmembrane transporter activity, and Metal-sensitive transcriptional repressor
GCA_001636415_01126, GCA_001636415_01127, GCA_001636415_01128, GCA_001636415_01129, GCA_001636415_01352, GCA_001636415_02505, GCA_001636415_02506, GCA_001636415_03007, GCA_001636415_03008, GCA_001636415_03818, GCA_001636415_03819, GCA_001636415_03820, GCA_001636415_03822, GCA_001636415_04897, GCA_001636415_04899, GCA_001636415_04900 -> Mixed, incl. E1-E2 ATPase, and Metal-sensitive transcriptional repressor
GCA_001636415_01126, GCA_001636415_01127, GCA_001636415_01128, GCA_001636415_01129, GCA_001636415_01352, GCA_001636415_04897, GCA_001636415_04899, GCA_001636415_04900 -> E1-E2 ATPase, and Helix_turn_helix, Arsenical Resistance Operon Repressor
GCA_001636415_00962, GCA_001636415_00963, GCA_001636415_02818, GCA_001636415_02819, GCA_001636415_04898 -> Zinc ion transport, and Valine transport
